Amino sugar and nucleotide sugar metabolism - Aerococcus urinae
KEGG pathway aun00520
Organism: Aerococcus urinae (Prokaryotes > Bacteria > Bacilli > Aerococcus)
Projected from a reference pathway through KEGG orthologs, so not all of it need apply to this organism.
Class: Metabolism > Glycan biosynthesis and metabolism

UDP-MurNAc biosynthesis, Fru-6P => UDP-MurNAc (module M00995, complete in this genome)
1. D-Fructose 6-phosphate => D-Glucosamine 6-phosphate. L-Glutamine + D-Fructose 6-phosphate <=> L-Glutamate + D-Glucosamine 6-phosphate (R00768, EC 2.6.1.16). Catalysed by glutamine---fructose-6-phosphate transaminase (isomerizing): AWM73_02470.
2. D-Glucosamine 6-phosphate <=> alpha-D-Glucosamine 1-phosphate. alpha-D-Glucosamine 1-phosphate <=> D-Glucosamine 6-phosphate (R02060, EC 5.4.2.10). Catalysed by phosphoglucosamine mutase: AWM73_00120.
3. alpha-D-Glucosamine 1-phosphate => N-Acetyl-alpha-D-glucosamine 1-phosphate. Acetyl-CoA + alpha-D-Glucosamine 1-phosphate <=> CoA + N-Acetyl-alpha-D-glucosamine 1-phosphate (R05332, EC 2.3.1.157). Catalysed by bifunctional UDP-N-acetylglucosamine pyrophosphorylase / glucosamine-1-phosphate N-acetyltransferase: AWM73_07085.
4. N-Acetyl-alpha-D-glucosamine 1-phosphate => UDP-N-acetyl-alpha-D-glucosamine. UTP + N-Acetyl-alpha-D-glucosamine 1-phosphate <=> Diphosphate + UDP-N-acetyl-alpha-D-glucosamine (R00416, EC 2.7.7.23). Catalysed by bifunctional UDP-N-acetylglucosamine pyrophosphorylase / glucosamine-1-phosphate N-acetyltransferase: AWM73_07085.
5. UDP-N-acetyl-alpha-D-glucosamine => UDP-N-acetyl-3-(1-carboxyvinyl)-D-glucosamine. Phosphoenolpyruvate + UDP-N-acetyl-alpha-D-glucosamine <=> UDP-N-acetyl-3-(1-carboxyvinyl)-D-glucosamine + Orthophosphate (R00660, EC 2.5.1.7). Catalysed by UDP-N-acetylglucosamine 1-carboxyvinyltransferase: AWM73_03680, AWM73_07245.
6. UDP-N-acetyl-3-(1-carboxyvinyl)-D-glucosamine => UDP-N-acetylmuramate. UDP-N-acetylmuramate + NAD+ <=> UDP-N-acetyl-3-(1-carboxyvinyl)-D-glucosamine + NADH + H+ (R03191, EC 1.3.1.98). Catalysed by UDP-N-acetylmuramate dehydrogenase: murB (AWM73_06135). Alternatively: UDP-N-acetylmuramate + NADP+ <=> UDP-N-acetyl-3-(1-carboxyvinyl)-D-glucosamine + NADPH + H+ (R03192, EC 1.3.1.98). Catalysed by UDP-N-acetylmuramate dehydrogenase: murB.

UDP-Glc biosynthesis, Glc => UDP-Glc (module M00549, complete in this genome)
1. alpha-D-Glucose => alpha-D-Glucose 6-phosphate. ATP + alpha-D-Glucose <=> ADP + alpha-D-Glucose 6-phosphate (R01786, EC 2.7.1.2). Catalysed by glucokinase: AWM73_02450.
2. alpha-D-Glucose 6-phosphate <=> D-Glucose 1-phosphate. D-Glucose 1-phosphate <=> alpha-D-Glucose 6-phosphate (R00959, EC 5.4.2.2). Catalysed by phosphoglucomutase: AWM73_07720.
3. D-Glucose 1-phosphate <=> UDP-glucose. UTP + D-Glucose 1-phosphate <=> Diphosphate + UDP-glucose (R00289, EC 2.7.7.9). Catalysed by UTP--glucose-1-phosphate uridylyltransferase: AWM73_06280, AWM73_07745.

Further reactions
* UDP-glucose => UDP-glucuronate. UDP-glucose + H2O + 2 NAD+ <=> UDP-glucuronate + 2 NADH + 2 H+ (R00286, EC 1.1.1.22). Catalysed by UDPglucose 6-dehydrogenase: AWM73_05350.
* UDP-glucose <=> UDP-alpha-D-galactose (R00291, EC 5.1.3.2). Catalysed by UDP-glucose 4-epimerase: AWM73_06650.
* D-Glucosamine 6-phosphate => D-Fructose 6-phosphate. D-Glucosamine 6-phosphate + H2O <=> D-Fructose 6-phosphate + Ammonia (R00765, EC 3.5.99.6). Catalysed by glucosamine-6-phosphate deaminase: AWM73_00970.
* N-Acetyl-D-mannosamine 6-phosphate <=> N-Acetyl-D-glucosamine 6-phosphate. N-Acetyl-D-glucosamine 6-phosphate <=> N-Acetyl-D-mannosamine 6-phosphate (R02087, EC 5.1.3.9). Catalysed by N-acylglucosamine-6-phosphate 2-epimerase: AWM73_05990.
* N-Acetyl-D-glucosamine 6-phosphate => D-Glucosamine 6-phosphate. N-Acetyl-D-glucosamine 6-phosphate + H2O <=> D-Glucosamine 6-phosphate + Acetate (R02059, EC 3.5.1.25). Catalysed by N-acetylglucosamine-6-phosphate deacetylase: AWM73_05980.
* N-Acetyl-D-glucosamine => N-Acetyl-D-glucosamine 6-phosphate. Protein N(pi)-phospho-L-histidine + N-Acetyl-D-glucosamine <=> Protein histidine + N-Acetyl-D-glucosamine 6-phosphate (R05199, EC 2.7.1.193). Catalysed by sugar PTS system EIIA component: AWM73_07645; N-acetylglucosamine PTS system EIICBA or EIICB component: AWM73_05665.
* N-Acetylmuramic acid 6-phosphate <=> N-Acetyl-D-glucosamine 6-phosphate. (R)-Lactate + N-Acetyl-D-glucosamine 6-phosphate <=> N-Acetylmuramic acid 6-phosphate + H2O (R08555, EC 4.2.1.126). Catalysed by N-acetylmuramic acid 6-phosphate etherase: murQ (AWM73_08100).
* N-Acetylmuramate => N-Acetylmuramic acid 6-phosphate. N-Acetylmuramate + Protein N(pi)-phospho-L-histidine <=> N-Acetylmuramic acid 6-phosphate + Protein histidine (R08559, EC 2.7.1.192). Catalysed by sugar PTS system EIIA component: AWM73_07645.
* alpha-D-Glucose 6-phosphate <=> beta-D-Fructose 6-phosphate (R02740, EC 5.3.1.9). Catalysed by glucose-6-phosphate isomerase: pgi (AWM73_03315).
* alpha-D-Glucose 6-phosphate <=> D-Fructose 6-phosphate (R13199, EC 5.3.1.9). Catalysed by glucose-6-phosphate isomerase: pgi.
* D-Glucose 1-phosphate <=> ADP-glucose. ATP + D-Glucose 1-phosphate <=> Diphosphate + ADP-glucose (R00948, EC 2.7.7.27). Catalysed by glucose-1-phosphate adenylyltransferase: glgC (AWM73_03970), AWM73_03975.
* UDP-glucose => UDP-6-sulfoquinovose. UDP-glucose + Sulfite <=> UDP-6-sulfoquinovose + H2O (R05775, EC 3.13.1.1). Catalysed by UDP-sulfoquinovose synthase: AWM73_00745.
* D-Mannose => D-Mannose 6-phosphate. Protein N(pi)-phospho-L-histidine + D-Mannose <=> Protein histidine + D-Mannose 6-phosphate (R02630, EC 2.7.1.191). Catalysed by mannose PTS system EIIA component: AWM73_07995, AWM73_08015, AWM73_08755; mannose PTS system EIID component: AWM73_08740.
* D-Glucose => alpha-D-Glucose 6-phosphate. Protein N(pi)-phospho-L-histidine + D-Glucose <=> Protein histidine + alpha-D-Glucose 6-phosphate (R02738, EC 2.7.1.199). Catalysed by sugar PTS system EIIA component: AWM73_07645; glucose PTS system EIICB or EIICBA component: AWM73_05985; glucose PTS system EIICBA or EIICB component: AWM73_04530.

Compounds on the reference map, across all species
UDP-glucose; D-Glucose; UDP-N-acetyl-alpha-D-glucosamine; UDP-alpha-D-galactose; D-Fructose 6-phosphate; D-Fructose; GDP-mannose; D-Glucose 1-phosphate; N-Acetyl-D-glucosamine; D-Mannose; UDP-glucuronate; D-Xylose; UDP-D-xylose; D-Glucuronate; UDP-N-acetyl-D-galactosamine; D-Arabinose; L-Arabinose; alpha-D-Glucose; D-Mannose 6-phosphate; GDP-L-fucose; D-Glucosamine; D-Galacturonate; D-Glucosamine 6-phosphate; N-Acetyl-D-glucosamine 6-phosphate; GDP-glucose; alpha-D-Galactose 1-phosphate; Chitin; ADP-glucose; CDP-glucose; UDP-D-galacturonate; D-Mannose 1-phosphate; N-Acetyl-D-mannosamine; alpha-D-Glucose 6-phosphate; Pectin; Chitosan; dTDP-glucose; UDP-L-arabinose; GDP-D-mannuronate; alpha-D-Galactose; L-Fucose; UDP-N-acetylmuramate; N-Acetyl-D-galactosamine; UDP-N-acetyl-D-mannosamine; UDP-apiose; Chitobiose; D-Galactosamine; GDP-L-galactose; 1,4-beta-D-Xylan; Arabinan; N-Acetylmuramate; L-Fucose 1-phosphate; UDP-alpha-D-galactofuranose; alpha-D-Xylose 1-phosphate; beta-L-Arabinose 1-phosphate; 1-Phospho-alpha-D-galacturonate; N-Acetyl-D-mannosamine 6-phosphate; N-Acetyl-alpha-D-glucosamine 1-phosphate; UDP-N-acetyl-3-(1-carboxyvinyl)-D-glucosamine; D-Glucuronate 1-phosphate; D-Glucosaminide; alpha-D-Glucosamine 1-phosphate; N-Acetyl-D-galactosamine 6-phosphate; D-Galactosamine 6-phosphate; UDP-6-sulfoquinovose; GDP-L-gulose; alpha-D-Arabinopyranose 1-phosphate; N-Acetylmuramic acid 6-phosphate; GDP-D-arabinopyranose; N-Acetyl-alpha-D-galactosamine 1-phosphate; UDP-L-arabinofuranose; 1,6-Anhydro-N-acetyl-beta-muramate; N-Acetylmuramic acid alpha-1-phosphate; alpha-D-Galactosamine 1-phosphate

Modules complete in this genome
* UDP-Glc biosynthesis, Glc => UDP-Glc (M00549)
* UDP-GlcNAc biosynthesis, prokaryotes, Fru-6P => UDP-GlcNAc (M00909)
* UDP-MurNAc biosynthesis, Fru-6P => UDP-MurNAc (M00995)

Related pathways
* Glycolysis / Gluconeogenesis; Pentose and glucuronate interconversions; Fructose and mannose metabolism; Galactose metabolism; Ascorbate and aldarate metabolism; Starch and sucrose metabolism; Streptomycin biosynthesis; Biosynthesis of various nucleotide sugars; Peptidoglycan biosynthesis
